Pathway: O-Antigen repeat unit biosynthesis - Streptomyces viridosporus
KEGG pathway svd00542
Organism: Streptomyces viridosporus (Prokaryotes > Bacteria > Actinomycetota > Streptomyces)
The steps and any description are KEGG's general ones. This genome's genes are matched to them by orthology.
Class: Metabolism > Glycan biosynthesis and metabolism

O-antigen is a repetitive glycan polymer synthesized as the most variable part in the lipopolysaccharide (LPS) biosynthesis (map00541). Structural diversity of O-antigen repeat units results from genetic diversity as summarized here for completely sequenced Escherichia coli genomes, many of which are for pathogenic strains.

## Genes
* CP969_25980: undecaprenyl/decaprenyl-phosphate alpha-N-acetylglucosaminyl 1-phosphate transferase [K02851; EC 2.7.8.33, 2.7.8.35]
* CP969_20835: undecaprenyl/decaprenyl-phosphate alpha-N-acetylglucosaminyl 1-phosphate transferase [K02851; EC 2.7.8.33, 2.7.8.35]
